# Fc epsilon RI signaling pathway - Oryx dammah (scimitar-horned oryx)
KEGG pathway oda04664
Organism: Oryx dammah (scimitar-horned oryx) (Eukaryotes > Animals > Mammals > Artiodactyla)
Derived from the reference map by orthology, which does not show that the pathway is active here.
Class: Organismal Systems > Immune system

## Interactions and regulation (reference wiring, genes placed by orthology)
- INPP5D inhibits Phosphatidylinositol-3,4,5-trisphosphate.
- Phosphatidylinositol-3,4,5-trisphosphate binds PLCG1/PLCG2.
- PLCG1/PLCG2 activates D-myo-Inositol 1,4,5-trisphosphate.
- LYN activates MS4A2, FCER1G, BTK and SYK by phosphorylation.
- LYN inhibits FYN.
- BTK activates PLCG1/PLCG2 by phosphorylation.
- FYN activates GAB2 by phosphorylation.
- GAB2 activates PIK3CB group (PIK3CB, PIK3CA, PIK3CD, PIK3R2, PIK3R1, 120856226 [PIK3R1_2_3]).
- PIK3CB group activates PDPK1 and RAC1 group (RAC1, RAC3, 120858556 [RAC2], 120861180 [RAC2]).
- PDPK1 activates AKT2/AKT1/AKT3.
- RAC1 group activates MAP2K4/MAP2K7 and MAP2K3/MAP2K6.
- MAP2K3/MAP2K6 activates MAPK12 group (MAPK12, MAPK11, MAPK13, MAPK14).
- MAP2K4/MAP2K7 activates MAPK10/MAPK9/MAPK8.
- SYK activates PLCG1/PLCG2, PIK3CB group, LCP2, VAV2/VAV3/VAV1 and LAT by phosphorylation.
- SYK activates GAB2.
- SYK binds FCER1G.
- LCP2 activates PLCG1/PLCG2 and VAV2/VAV3/VAV1.
- VAV2/VAV3/VAV1 activates RAC1 group.
- LAT activates GRB2.
- GRB2 activates SOS1/SOS2.
- SOS1/SOS2 activates HRAS/KRAS/NRAS.
- HRAS/KRAS/NRAS activates RAF1.
- RAF1 activates MAP2K1/MAP2K2/120860906 [MAP2K1].
- MAP2K1/MAP2K2/120860906 [MAP2K1] activates MAPK1/MAPK3/120882996 [ERK] by phosphorylation.
- MAPK1/MAPK3/120882996 [ERK] activates PLA2G4F group (PLA2G4F, PLA2G4E, PLA2G4B, PLA2G4D, PLA2G4A).
- PLA2G4F group activates Arachidonate.

## Genes
- ALOX5 (120865494): polyunsaturated fatty acid 5-lipoxygenase [K00461; EC 1.13.11.34]
- PIK3CB (120857849): phosphatidylinositol 4,5-bisphosphate 3-kinase catalytic subunit beta isoform [K00922; EC 2.7.1.153]
- PIK3CA (120871400): phosphatidylinositol 4,5-bisphosphate 3-kinase catalytic subunit alpha isoform [K00922; EC 2.7.1.153]
- PIK3CD (120880186): phosphatidylinositol 4,5-bisphosphate 3-kinase catalytic subunit delta isoform isoform X1 [K00922; EC 2.7.1.153]
- PLCG1 (120869330): 1-phosphatidylinositol 4,5-bisphosphate phosphodiesterase gamma-1 isoform X1 [K01116; EC 3.1.4.11]
- 120856226: phosphatidylinositol 3-kinase regulatory subunit gamma [K02649]
- PIK3R2 (120864210): phosphatidylinositol 3-kinase regulatory subunit beta isoform X1 [K02649]
- PIK3R1 (120879604): phosphatidylinositol 3-kinase regulatory subunit alpha isoform X1 [K02649]
- PRKCA (120866588): protein kinase C alpha type isoform X1 [K02677; EC 2.7.11.13]
- HRAS (120874214): GTPase HRas isoform X1 [K02833]
- INPP5D (120856464): phosphatidylinositol 3,4,5-trisphosphate 5-phosphatase 1 [K03084; EC 3.1.3.86]
- SOS1 (120851694): son of sevenless homolog 1 isoform X1 [K03099]
- SOS2 (120853124): son of sevenless homolog 2 [K03099]
- TNF (120870534): tumor necrosis factor [K03156]
- GRB2 (120866765): growth factor receptor-bound protein 2 [K04364]
- RAF1 (120868108): RAF proto-oncogene serine/threonine-protein kinase isoform X1 [K04366; EC 2.7.11.1]
- MAP2K1 (120852527): dual specificity mitogen-activated protein kinase kinase 1 isoform X1 [K04368; EC 2.7.12.2]
- 120860906: dual specificity mitogen-activated protein kinase kinase 1 isoform X1 [K04368; EC 2.7.12.2]
- MAP2K2 (120864821): dual specificity mitogen-activated protein kinase kinase 2 isoform X1 [K04369; EC 2.7.12.2]
- MAPK1 (120871418): mitogen-activated protein kinase 1 [K04371; EC 2.7.11.24]
- MAPK3 (120876943): mitogen-activated protein kinase 3 [K04371; EC 2.7.11.24]
- 120882996: mitogen-activated protein kinase 1-like [K04371; EC 2.7.11.24]
- RAC1 (120856144): ras-related C3 botulinum toxin substrate 1 [K04392]
- MAP2K4 (120865967): dual specificity mitogen-activated protein kinase kinase 4 isoform X1 [K04430; EC 2.7.12.2]
- MAP2K7 (120863895): dual specificity mitogen-activated protein kinase kinase 7 isoform X1 [K04431; EC 2.7.12.2]
- MAP2K3 (120867361): dual specificity mitogen-activated protein kinase kinase 3 [K04432; EC 2.7.12.2]
- MAP2K6 (120866612): dual specificity mitogen-activated protein kinase kinase 6 isoform X1 [K04433; EC 2.7.12.2]
- MAPK10 (120861535): mitogen-activated protein kinase 10 isoform X1 [K04440; EC 2.7.11.24]
- MAPK9 (120864358): mitogen-activated protein kinase 9 isoform X1 [K04440; EC 2.7.11.24]
- MAPK8 (120865345): mitogen-activated protein kinase 8 isoform X1 [K04440; EC 2.7.11.24]
- MAPK12 (120857807): mitogen-activated protein kinase 12 [K04441; EC 2.7.11.24]
- MAPK11 (120857808): mitogen-activated protein kinase 11 isoform X1 [K04441; EC 2.7.11.24]
- MAPK13 (120870210): mitogen-activated protein kinase 13 isoform X1 [K04441; EC 2.7.11.24]
- MAPK14 (120870211): mitogen-activated protein kinase 14 isoform X1 [K04441; EC 2.7.11.24]
- AKT2 (120872394): RAC-beta serine/threonine-protein kinase isoform X1 [K04456; EC 2.7.11.1]
- AKT1 (120875130): RAC-alpha serine/threonine-protein kinase [K04456; EC 2.7.11.1]
- AKT3 (120880303): RAC-gamma serine/threonine-protein kinase isoform X1 [K04456; EC 2.7.11.1]
- 120864735: interleukin 3 [K04736]
- CSF2 (120864738): granulocyte-macrophage colony-stimulating factor [K05427]
- IL5 (120864746): interleukin-5 [K05428]
- IL4 (120864752): interleukin-4 [K05430]
- IL13 (120864748): interleukin-13 [K05435]
- FYN (120862488): tyrosine-protein kinase Fyn isoform X1 [K05703; EC 2.7.10.2]
- VAV2 (120852164): guanine nucleotide exchange factor VAV [K05730]
- VAV3 (120856763): guanine nucleotide exchange factor VAV [K05730]
- VAV1 (120864898): guanine nucleotide exchange factor VAV [K05730]
- LYN (120878587): tyrosine-protein kinase Lyn isoform X1 [K05854; EC 2.7.10.2]
- SYK (120867678): tyrosine-protein kinase SYK isoform X1 [K05855; EC 2.7.10.2]
- PLCG2 (120873247): 1-phosphatidylinositol 4,5-bisphosphate phosphodiesterase gamma-2 [K05859; EC 3.1.4.11]
- PDPK1 (120873714): 3-phosphoinositide-dependent protein kinase 1 [K06276; EC 2.7.11.1]
- LCP2 (120879691): lymphocyte cytosolic protein 2 [K07361]
- LAT (120877128): linker for activation of T-cells family member 1 isoform X1 [K07362]
- BTK (120881312): tyrosine-protein kinase BTK isoform X1 [K07370; EC 2.7.10.2]
- KRAS (120858492): GTPase KRas isoform X1 [K07827]
- NRAS (120856043): GTPase NRas [K07828]
- 120858556: ras-related C3 botulinum toxin substrate 2 [K07860]
- 120861180: ras-related C3 botulinum toxin substrate 2 [K07860]
- RAC3 (120866883): ras-related C3 botulinum toxin substrate 3 isoform X1 [K07861]
- FCER1G (120855545): high affinity immunoglobulin epsilon receptor subunit gamma [K07983]
- FCER1A (120855608): high affinity immunoglobulin epsilon receptor subunit alpha [K08089]
- MS4A2 (120877133): high affinity immunoglobulin epsilon receptor subunit beta [K08090]
- GAB2 (120874270): GRB2-associated-binding protein 2 [K08091]
- PLA2G4F (120853166): cytosolic phospholipase A2 zeta isoform X1 [K16342; EC 3.1.1.4]
- PLA2G4E (120853167): cytosolic phospholipase A2 epsilon [K16342; EC 3.1.1.4]
- PLA2G4B (120853172): cytosolic phospholipase A2 beta isoform X1 [K16342; EC 3.1.1.4]
- PLA2G4D (120853656): cytosolic phospholipase A2 delta [K16342; EC 3.1.1.4]
- PLA2G4A (120880448): cytosolic phospholipase A2 [K16342; EC 3.1.1.4]
- ALOX5AP (120883146): arachidonate 5-lipoxygenase-activating protein [K20735]
